MapMan bin: Protein biosynthesis > translation initiation > Pre-Initiation Complex (PIC) module > eIF2 Met-tRNA binding factor activity > eIF2-alpha kinase regulator (GCN20)
Species: Lactuca sativa
Database: MapMan bin assignment (PLAZA 5.0)
Identifier: 17.4.1.2.7
Parent bin: Protein biosynthesis > translation initiation > Pre-Initiation Complex (PIC) module > eIF2 Met-tRNA binding factor activity

Genes assigned to this bin (1):
- Lsat_1_v5_gn_6_8920
